L-phenylalanine biosynthesis in Pseudooceanicola lipolyticus

Class: Amino-acid biosynthesis. Proteins placed by automatic annotation (unreviewed entries).

Sub-pathway: phenylpyruvate from prephenate
Step 1 of 1: prephenate dehydratase (EC 4.2.1.51). Genes: CVM52_17975 (A0A2M8IXR8)
  prephenate + H(+) = 3-phenylpyruvate + CO2 + H2O [RHEA:21648]
